# GRMZM2G097081 targets

Organism: Zea mays
Source: PlantRegMap
Method: promoter motif matches that lie in conserved elements or pass the FunTFBS conservation filter

Targets with a functional binding site (FunTFBS) (53):
AC149818.2_FG008, AC190885.4_FG006, AC202567.4_FG004, AC203790.3_FG004, AC214267.3_FG010, AC218005.3_FG003, AC218932.3_FG009, AC219190.3_FG002, AC220970.4_FG002, AC231752.1_FG003, GRMZM2G003033, GRMZM2G006080, GRMZM2G013936, GRMZM2G019746, GRMZM2G020291, GRMZM2G025731, GRMZM2G042867, GRMZM2G057380, GRMZM2G073399, GRMZM2G082924, GRMZM2G093210, GRMZM2G096458, GRMZM2G099827, GRMZM2G115342, GRMZM2G119256,
GRMZM2G138997, GRMZM2G159996, GRMZM2G163861, GRMZM2G169080, GRMZM2G170727, GRMZM2G175284, GRMZM2G302035, GRMZM2G306802, GRMZM2G312198, GRMZM2G338928, GRMZM2G349570, GRMZM2G365374, GRMZM2G372928, GRMZM2G373522, GRMZM2G396070, GRMZM2G404767, GRMZM2G416509, GRMZM2G423139, GRMZM2G424582, GRMZM2G444222, GRMZM2G450125, GRMZM2G461905, GRMZM2G469409, GRMZM2G701998, GRMZM5G826824,
GRMZM5G841805, GRMZM5G852776, GRMZM5G862017

Targets with a motif in a conserved element (266):
AC155352.2_FG001, AC183932.3_FG007, AC190701.3_FG001, AC194032.3_FG010, AC195214.3_FG007, AC196262.4_FG006, AC197355.3_FG001, AC198518.3_FG002, AC199703.3_FG003, AC202417.5_FG002, AC203955.3_FG002, AC207389.3_FG004, AC208341.4_FG008, AC209698.3_FG004, AC209898.2_FG004, AC212684.3_FG012, AC212809.2_FG002, AC213463.3_FG009, AC214534.3_FG010, AC216247.3_FG005, AC219043.3_FG003, AC219061.2_FG007, AC226235.2_FG001, AC233850.1_FG005, AC233866.1_FG006,
AC234160.1_FG004, GRMZM2G000587, GRMZM2G001663, GRMZM2G002309, GRMZM2G004119, GRMZM2G006952, GRMZM2G006981, GRMZM2G007097, GRMZM2G008834, GRMZM2G009448, GRMZM2G010754, GRMZM2G011896, GRMZM2G012472, GRMZM2G013191, GRMZM2G013688, GRMZM2G014240, GRMZM2G014534, GRMZM2G018806, GRMZM2G022283, GRMZM2G022866, GRMZM2G024310, GRMZM2G026746, GRMZM2G029107, GRMZM2G031053, GRMZM2G031308,
GRMZM2G031677, GRMZM2G031893, GRMZM2G032024, GRMZM2G032419, GRMZM2G034573, GRMZM2G036297, GRMZM2G037472, GRMZM2G039828, GRMZM2G039945, GRMZM2G043501, GRMZM2G043575, GRMZM2G047512, GRMZM2G049762, GRMZM2G050556, GRMZM2G050861, GRMZM2G051338, GRMZM2G052241, GRMZM2G053378, GRMZM2G053500, GRMZM2G053627, GRMZM2G054111, GRMZM2G054418, GRMZM2G054765, GRMZM2G055155, GRMZM2G055684,
GRMZM2G055854, GRMZM2G056431, GRMZM2G057611, GRMZM2G058144, GRMZM2G059117, GRMZM2G060106, GRMZM2G063883, GRMZM2G064197, GRMZM2G064630, GRMZM2G064804, GRMZM2G066274, GRMZM2G067654, GRMZM2G068690, GRMZM2G071157, GRMZM2G074356, GRMZM2G076584, GRMZM2G079723, GRMZM2G079805, GRMZM2G079954, GRMZM2G080139, GRMZM2G080168, GRMZM2G083102, GRMZM2G084885, GRMZM2G085199, GRMZM2G085476,
GRMZM2G087459, GRMZM2G088409, GRMZM2G091592, GRMZM2G092123, GRMZM2G094639, GRMZM2G097820, GRMZM2G100560, GRMZM2G103070, GRMZM2G105307, GRMZM2G105982, GRMZM2G106053, GRMZM2G107479, GRMZM2G109032, GRMZM2G112263, GRMZM2G114748, GRMZM2G115198, GRMZM2G116126, GRMZM2G116292, GRMZM2G116526, GRMZM2G116831, GRMZM2G117344, GRMZM2G118172, GRMZM2G119635, GRMZM2G123644, GRMZM2G124436,
GRMZM2G128072, GRMZM2G128560, GRMZM2G129635, GRMZM2G133398, GRMZM2G134162, GRMZM2G135186, GRMZM2G135359, GRMZM2G135430, GRMZM2G135703, GRMZM2G139369, GRMZM2G139765, GRMZM2G140924, GRMZM2G143210, GRMZM2G144982, GRMZM2G145690, GRMZM2G146041, GRMZM2G146209, GRMZM2G147014, GRMZM2G148180, GRMZM2G148772, GRMZM2G149800, GRMZM2G150521, GRMZM2G150915, GRMZM2G152436, GRMZM2G152808,
GRMZM2G153212, GRMZM2G154114, GRMZM2G156765, GRMZM2G160619, GRMZM2G161832, GRMZM2G161932, GRMZM2G164563, GRMZM2G166430, GRMZM2G168762, GRMZM2G168791, GRMZM2G171752, GRMZM2G171818, GRMZM2G171912, GRMZM2G173597, GRMZM2G174658, GRMZM2G174807, GRMZM2G178998, GRMZM2G181269, GRMZM2G300924, GRMZM2G308034, GRMZM2G309731, GRMZM2G310069, GRMZM2G312609, GRMZM2G313656, GRMZM2G314412,
GRMZM2G315230, GRMZM2G316635, GRMZM2G322129, GRMZM2G323082, GRMZM2G324285, GRMZM2G328742, GRMZM2G328908, GRMZM2G331217, GRMZM2G331754, GRMZM2G335052, GRMZM2G335978, GRMZM2G336888, GRMZM2G356204, GRMZM2G357129, GRMZM2G358877, GRMZM2G364272, GRMZM2G377615, GRMZM2G383088, GRMZM2G386824, GRMZM2G388099, GRMZM2G388703, GRMZM2G388823, GRMZM2G395983, GRMZM2G396825, GRMZM2G403763,
GRMZM2G406712, GRMZM2G410293, GRMZM2G411046, GRMZM2G411084, GRMZM2G412441, GRMZM2G415343, GRMZM2G418432, GRMZM2G422641, GRMZM2G423643, GRMZM2G432060, GRMZM2G434219, GRMZM2G435627, GRMZM2G438963, GRMZM2G442645, GRMZM2G446050, GRMZM2G446170, GRMZM2G446872, GRMZM2G449019, GRMZM2G453296, GRMZM2G457347, GRMZM2G465430, GRMZM2G468661, GRMZM2G469969, GRMZM2G472547, GRMZM2G475702,
GRMZM2G480002, GRMZM2G481311, GRMZM2G487359, GRMZM2G504293, GRMZM2G523414, GRMZM2G546081, GRMZM2G589470, GRMZM2G700742, GRMZM2G701180, GRMZM2G704333, GRMZM5G807054, GRMZM5G808017, GRMZM5G811034, GRMZM5G816423, GRMZM5G818232, GRMZM5G820822, GRMZM5G822426, GRMZM5G827270, GRMZM5G830436, GRMZM5G839384, GRMZM5G844465, GRMZM5G851655, GRMZM5G852533, GRMZM5G854980, GRMZM5G863015,
GRMZM5G865811, GRMZM5G867093, GRMZM5G868061, GRMZM5G872300, GRMZM5G885706, GRMZM5G891739, GRMZM5G892285, GRMZM5G896560, GRMZM5G897546, GRMZM5G898330, GRMZM5G898684, GRMZM6G411492, GRMZM6G534004, MIR397a, TENA2, ts1

Family: ERF
